Protoporphyrin-IX biosynthesis in Hymenobacter sediminicola

Class: Porphyrin-containing compound metabolism. Proteins placed by automatic annotation (unreviewed entries).

Sub-pathway: 5-aminolevulinate from L-glutamyl-tRNA(Glu)
Step 1 of 2: glutamyl-tRNA reductase (EC 1.2.1.70). Genes: hemA (H4317_18805, A0A7G7W724)
  (S)-4-amino-5-oxopentanoate + tRNA(Glu) + NADP(+) = L-glutamyl-tRNA(Glu) + NADPH + H(+) [RHEA:12344]
Step 2 of 2: glutamate-1-semialdehyde 2,1-aminomutase (EC 5.4.3.8). Genes: hemL (H4317_11695, A0A7G7W3A5)
  (S)-4-amino-5-oxopentanoate = 5-aminolevulinate [RHEA:14265]

Sub-pathway: coproporphyrinogen-III from 5-aminolevulinate
Step 1 of 4: porphobilinogen synthase (EC 4.2.1.24). Genes: hemB (H4317_01475, A0A7G7W834)
  2 5-aminolevulinate = porphobilinogen + 2 H2O + H(+) [RHEA:24064]
Step 4 of 4: uroporphyrinogen decarboxylase (EC 4.1.1.37). Genes: hemE (H4317_14125, A0A7G7W4J7)
  uroporphyrinogen III + 4 H(+) = coproporphyrinogen III + 4 CO2 [RHEA:19865]
